DUMP biosynthesis in Pararhodobacter marinus

Class: Pyrimidine metabolism. Proteins placed by automatic annotation (unreviewed entries).

Sub-pathway: dUMP from dCTP (dUTP route)
Step 2 of 2: dUTP diphosphatase (EC 3.6.1.23). Genes: dut (C4N9_17540, A0A2U2C6G8)
  dUTP + H2O = dUMP + diphosphate + H(+) [RHEA:10248]
